Selenocysteinyl-tRNA(Sec) biosynthesis in Corynebacterium otitidis ATCC 51513

Class: Aminoacyl-tRNA biosynthesis. Proteins placed by automatic annotation (unreviewed entries).

Sub-pathway: L-seryl-tRNA(Sec) from L-serine and tRNA(Sec)
Step 1 of 1: serine--tRNA ligase (EC 6.1.1.11). Genes: serS (HMPREF9719_01456, K0Z2T8)
  tRNA(Ser) + L-serine + ATP = L-seryl-tRNA(Ser) + AMP + diphosphate + H(+) [RHEA:12292]
  tRNA(Sec) + L-serine + ATP = L-seryl-tRNA(Sec) + AMP + diphosphate + H(+) [RHEA:42580]

Sub-pathway: selenocysteinyl-tRNA(Sec) from L-seryl-tRNA(Sec) (bacterial route)
Step 1 of 1: L-seryl-tRNA(Sec) selenium transferase (EC 2.9.1.1). Genes: selA (HMPREF9719_00999, I7IWV6)
  L-seryl-tRNA(Sec) + selenophosphate + H(+) = L-selenocysteinyl-tRNA(Sec) + phosphate [RHEA:22728]
